Tetrahydrofolate biosynthesis in Chitinophaga terrae (ex Kim and Jung 2007)

Class: Cofactor biosynthesis. Proteins placed by automatic annotation (unreviewed entries).

Sub-pathway: 5,6,7,8-tetrahydrofolate from 7,8-dihydrofolate
Step 1 of 1: dihydrofolate reductase (EC 1.5.1.3). Genes: SAMN05660909_04822 (A0A1H4G096)
  (6S)-5,6,7,8-tetrahydrofolate + NADP(+) = 7,8-dihydrofolate + NADPH + H(+) [RHEA:15009]

Not placed at a step:
Other members. Genes: SAMN05660909_00911 (A0A1H3YRG3)
